# Viral life cycle - HIV-1 - Erwinia pyrifoliae DSM 12163
KEGG pathway epr03250
Organism: Erwinia pyrifoliae DSM 12163 (Prokaryotes > Bacteria > Enterobacteria > Erwinia)
Genes are placed on KEGG's reference pathway by orthology. The organism may not use every step.
Class: Genetic Information Processing > Information processing in viruses

[Genes]
* ppiA (EPYR_03663): peptidyl-prolyl cis-trans isomerase A (rotamase A) [K03767; EC 5.2.1.8]
